superpathway of plastoquinol biosynthesis

Organism: Arabidopsis halleri
Source: AhalleriCyc enzyme list, placed on PMN pathways by enzyme name (computationally predicted pathway/genome database)

Identifier: PWY-5864
Synonyms: superpathway of plastoquinone biosynthesis
Pathway class: Plastoquinol Biosynthesis
Sub-pathways: 4-hydroxyphenylpyruvate biosynthesis; nonaprenyl diphosphate biosynthesis I; plastoquinol-9 biosynthesis I
Linked pathways: L-tyrosine -> L-tyrosine Biosynthesis; geranyl diphosphate -> geranyl diphosphate biosynthesis; (2E,6E)-farnesyl diphosphate -> trans, trans-farnesyl diphosphate biosynthesis; chorismate -> chorismate biosynthesis I
Evidence in the reference record: computational

Summary (from the reference record of this pathway):
Plastoquinone, like ubiquinone, is a benzoquinone electron carrier. Plastoquinone is a member of the photosynthetic electron transport chain and is also a cofactor involved in the desaturation of phytoene in the synthesis of carotenoid, a photosynthetic pigment. It is found in higher plants, cyanobacteria and red, brown and green algae. Plastoquinone was isolated originally in in 1946 from alfalfa, but wasn't identified at the time. It was rediscovered in 1959 and its structure described in the same year (see [PMID 7022156]). The committed step in plastoquinone biosynthesis is condensation of homogentisate (providing the aromatic head) and solanesyl pyrophosphate (providing the hydrophobic prenyl tail). An analogous reaction is found in the pathway for vitamin E biosynthesis. There is some indication that the pathway for plastoquinone biosynthesis in cyanobacteria may be different than that of plants. Inactivation of the cyanobacterial 4-hydroxyphenylpyruvate dioxygenase, which catalyzes the conversion of p-hydroxyphenylpyruvate to homogentisate, while abolishing tocopherol biosynthesis, had no effect on the synthesis of plastoquinone [PMID 12123828]. This finding suggests that plastoquinone may be synthesized in cyanobacteria by a different pathway. However, such an alternative pathway has not been described.

Reactions in order:
[4-hydroxyphenylpyruvate biosynthesis]
1. L-tyrosine + 2-oxoglutarate <=> 3-(4-hydroxyphenyl)pyruvate + L-glutamate (EC 2.6.1.1, 2.6.1.57, 2.6.1.5, 2.6.1.27; TYROSINE-AMINOTRANSFERASE-RXN)
   enzyme: tyrosine aminotransferase, encoded by Ah2G21430, Ah2G33240, Ah4G20120, Ah7G35000, Ah8G15760, Ah8G19070
[nonaprenyl diphosphate biosynthesis I]
2. geranyl diphosphate + 7 3-methylbut-3-en-1-yl diphosphate => all-trans-nonaprenyl diphosphate + 7 diphosphate (EC 2.5.1.84; TRANS-OCTAPRENYLTRANSTRANSFERASE-RXN)
   enzyme: solanesyl diphosphate synthase, encoded by Ah1G19760, Ah2G30920
[plastoquinol-9 biosynthesis I]
3. 3-(4-hydroxyphenyl)pyruvate + dioxygen => CO2 + homogentisate (EC 1.13.11.27; 4-HYDROXYPHENYLPYRUVATE-DIOXYGENASE-RXN)
   enzyme: 4-hydroxyphenylpyruvate dioxygenase, encoded by Ah1G06660
4. all-trans-nonaprenyl diphosphate + homogentisate + H+ => 2-methyl-6-all-trans-nonaprenyl-1,4-benzoquinol + CO2 + diphosphate (EC 2.5.1.117; RXN-2761)
   enzyme: homogentisate solanyltransferase, encoded by Ah3G13310, Ah3G13300
5. S-adenosyl-L-methionine + 2-methyl-6-all-trans-nonaprenyl-1,4-benzoquinol => plastoquinol-9 + S-adenosyl-L-homocysteine + H+ (EC 2.1.1.295; RXN-2762)
   enzyme: 2-methyl-6-solanyl-1,4-benzoquinone methyltransferase, encoded by Ah5G35700

Genes (12): Ah2G21430, Ah2G33240, Ah4G20120, Ah7G35000, Ah8G15760, Ah8G19070, Ah1G19760, Ah2G30920, Ah1G06660, Ah3G13310, Ah3G13300, Ah5G35700
